MapMan bin: RNA processing > organelle machinery > RNA modification > C-to-U RNA editing > PPR-type RNA editing factor activities > RNA editing factor (CRR28)
Species: Elaeis guineensis
Database: MapMan bin assignment (PLAZA 5.0)
Identifier: 16.11.3.3.4.46
Parent bin: RNA processing > organelle machinery > RNA modification > C-to-U RNA editing > PPR-type RNA editing factor activities

Genes assigned to this bin (1):
- p5.00_sc00136_p0025
